Organism: Streptantibioticus cattleyicolor NRRL 8057 = DSM 46488. Proteins placed by automatic annotation (unreviewed entries).

Sub-pathway: L-tryptophan from chorismate
Step 1 of 5: anthranilate synthase (EC 4.1.3.27). Genes: trpE (SCATT_11630, F8JZV0)
  chorismate + L-glutamine = anthranilate + pyruvate + L-glutamate + H(+) [RHEA:21732]
Step 2 of 5: anthranilate phosphoribosyltransferase (EC 2.4.2.18). Genes: trpD (SCATT_12720, F8K0X4)
  N-(5-phospho-beta-D-ribosyl)anthranilate + diphosphate = 5-phospho-alpha-D-ribose 1-diphosphate + anthranilate [RHEA:11768]
Step 3 of 5: phosphoribosylanthranilate isomerase (EC 5.3.1.24); 1-(5-phosphoribosyl)-5-[(5-phosphoribosylamino)methylideneamino]imidazole-4-carboxamide isomerase (EC 5.3.1.16). Genes: priA (SCATT_11680, G8WQ39)
  N-(5-phospho-beta-D-ribosyl)anthranilate = 1-(2-carboxyphenylamino)-1-deoxy-D-ribulose 5-phosphate [RHEA:21540]
  1-(5-phospho-beta-D-ribosyl)-5-[(5-phospho-beta-D-ribosylamino)methylideneamino]imidazole-4-carboxamide = 5-[(5-phospho-1-deoxy-D-ribulos-1-ylimino)methylamino]-1-(5-phospho-beta-D-ribosyl)imidazole-4-carboxamide [RHEA:15469]
Step 4 of 5: indole-3-glycerol-phosphate synthase (EC 4.1.1.48). Genes: trpC (SCATT_11560, F8JZU5)
  1-(2-carboxyphenylamino)-1-deoxy-D-ribulose 5-phosphate + H(+) = (1S,2R)-1-C-(indol-3-yl)glycerol 3-phosphate + CO2 + H2O [RHEA:23476]
Step 5 of 5: tryptophan synthase (EC 4.2.1.20). Genes: trpA (SCATT_11540, F8JZU2), trpB (SCATT_11550, F8JZU3)
  (1S,2R)-1-C-(indol-3-yl)glycerol 3-phosphate + L-serine = D-glyceraldehyde 3-phosphate + L-tryptophan + H2O [RHEA:10532]

Pathway: L-tryptophan biosynthesis (amino-acid biosynthesis) in Streptantibioticus cattleyicolor NRRL 8057 = DSM 46488.
